Cell cycle organisation > germline development
Allium sativum, MapMan bin assignment (PLAZA 5.0)

Identifier: 13.7
Parent bin: Cell cycle organisation
Child terms with annotated genes: Cell cycle organisation > germline development > male germ cell division (5); Cell cycle organisation > germline development > gamete fusion (12); Cell cycle organisation > germline development > embryogenesis (15)

Cell cycle organisation > germline development > male germ cell division (5):
- Asa0G01896
- Asa2G07484
- Asa3G05012
- Asa4G05065
- Asa7G02630

Cell cycle organisation > germline development > gamete fusion (12):
Asa3G03254, Asa4G06415, Asa4G06418, Asa5G01847, Asa6G04262, Asa7G02016, Asa7G03154, Asa7G04287, Asa7G04290, Asa7G04296, Asa8G02018, Asa8G06188

Cell cycle organisation > germline development > embryogenesis (15):
- Asa0G03317
- Asa1G00174
- Asa1G01412
- Asa1G04180
- Asa2G00737
- Asa2G00748
- Asa4G01413
- Asa4G01770
- Asa4G01776
- Asa5G02584
- Asa6G03321
- Asa6G06230
- Asa6G06269
- Asa6G06406
- Asa8G03830
